Other glycan degradation - Chromobacterium vaccinii
KEGG pathway cvc00511
Organism: Chromobacterium vaccinii (Prokaryotes > Bacteria > Betaproteobacteria > Chromobacterium)
The steps and any description are KEGG's general ones. This genome's genes are matched to them by orthology.
Only part of this genome's gene assignments is listed here.
Class: Metabolism > Glycan biosynthesis and metabolism

## Genes
* BKX93_20610: beta-N-acetylhexosaminidase [K12373; EC 3.2.1.52]
